A KEGG organism pathway
Organism: Paraburkholderia largidicola (Prokaryotes > Bacteria > Betaproteobacteria > Paraburkholderia)
Genes are placed on KEGG's reference pathway by orthology. The organism may not use every step.
Only part of this genome's gene assignments is listed here.

Reaction sequence 1 (genes listed for only part of it):
Step 1: L-Glutamate => 4-Aminobutanoate. Reaction R00261.
Step 2: 4-Aminobutanoate <=> Succinate semialdehyde. 4-Aminobutanoate + 2-Oxoglutarate <=> Succinate semialdehyde + L-Glutamate (R01648, EC 2.6.1.19). Catalysed by 4-aminobutyrate aminotransferase: gabT (PPGU16_42910).
Step 3: Succinate semialdehyde => Succinate. Succinate semialdehyde + NAD+ + H2O <=> Succinate + NADH + H+ (R00713, EC 1.2.1.16). Catalysed by succinate-semialdehyde dehydrogenase / glutarate-semialdehyde dehydrogenase: PPGU16_52890. Alternatively: Succinate semialdehyde + NADP+ + H2O <=> Succinate + NADPH + H+ (R00714, EC 1.2.1.16, 1.2.1.79). Catalysed by succinate-semialdehyde dehydrogenase / glutarate-semialdehyde dehydrogenase: PPGU16_52890.

Further reactions:
  L-Glutamate <=> Ammonia + 2-Oxoglutarate. L-Glutamate + NAD+ + H2O <=> 2-Oxoglutarate + Ammonia + NADH + H+ (R00243, EC 1.4.1.3). Catalysed by glutamate dehydrogenase (NAD(P)+): gdhA (PPGU16_27180).
  L-Glutamate <=> Ammonia + 2-Oxoglutarate. L-Glutamate + NADP+ + H2O <=> 2-Oxoglutarate + Ammonia + NADPH + H+ (R00248, EC 1.4.1.13, 1.4.1.3). Catalysed by glutamate dehydrogenase (NAD(P)+): gdhA; glutamate synthase (NADPH) large chain: glt1 (PPGU16_29420); glutamate synthase (NADPH) small chain: gltD (PPGU16_29410).
  L-Glutamine + 2-Oxoglutarate => L-Glutamate. 2 L-Glutamate + NADP+ <=> L-Glutamine + 2-Oxoglutarate + NADPH + H+ (R00114, EC 1.4.1.13). Catalysed by glutamate synthase (NADPH) large chain: glt1; glutamate synthase (NADPH) small chain: gltD.
  L-Glutamine => Ammonia + L-Glutamate. L-Glutamine + H2O <=> L-Glutamate + Ammonia (R00256, EC 3.5.1.2, 3.5.1.38, 6.3.5.5). Catalysed by glutaminase: glsA (PPGU16_65960); carbamoyl-phosphate synthase large subunit: carB (PPGU16_09480); carbamoyl-phosphate synthase small subunit: carA (PPGU16_09470); glutamin-(asparagin-)ase: ansB (PPGU16_68400).
  L-Glutamine => Carbamoyl phosphate. 2 ATP + L-Glutamine + HCO3- + H2O <=> 2 ADP + Orthophosphate + L-Glutamate + Carbamoyl phosphate (R00575, EC 6.3.5.5). Catalysed by carbamoyl-phosphate synthase large subunit: carB; carbamoyl-phosphate synthase small subunit: carA.
  L-Glutamine => 5-Phosphoribosylamine. 5-Phosphoribosylamine + Diphosphate + L-Glutamate <=> L-Glutamine + 5-Phospho-alpha-D-ribose 1-diphosphate + H2O (R01072, EC 2.4.2.14). Catalysed by amidophosphoribosyltransferase: purF (PPGU16_51190).
  L-Aspartate => Oxaloacetate. L-Aspartate + H2O + Oxygen <=> Oxaloacetate + Ammonia + Hydrogen peroxide (R00357, EC 1.4.3.16). Catalysed by L-aspartate oxidase: nadB (PPGU16_06380).
  L-Aspartate => L-Alanine. L-Aspartate <=> L-Alanine + CO2 (R00397, EC 4.1.1.12). Catalysed by aspartate 4-decarboxylase: asdA (PPGU16_25590).
  L-Asparagine => L-Aspartate. L-Asparagine + H2O <=> L-Aspartate + Ammonia (R00485, EC 3.5.1.38). Catalysed by glutamin-(asparagin-)ase: ansB.
  L-Aspartate => Fumarate. L-Aspartate <=> Fumarate + Ammonia (R00490, EC 4.3.1.1). Catalysed by aspartate ammonia-lyase: aspA (PPGU16_46180).
  L-Aspartate <=> D-Aspartate (R00491, EC 5.1.1.13). Catalysed by aspartate racemase: PPGU16_38190.
  L-Aspartate => N6-(1,2-Dicarboxyethyl)-AMP. GTP + IMP + L-Aspartate <=> GDP + Orthophosphate + N6-(1,2-Dicarboxyethyl)-AMP (R01135, EC 6.3.4.4). Catalysed by adenylosuccinate synthase: purA_1 (PPGU16_11970), purA_2 (PPGU16_38600).
  N6-(1,2-Dicarboxyethyl)-AMP => Fumarate. N6-(1,2-Dicarboxyethyl)-AMP <=> Fumarate + AMP (R01083, EC 4.3.2.2). Catalysed by adenylosuccinate lyase: purB (PPGU16_27200).
  L-Aspartate => N-Carbamoyl-L-aspartate. Carbamoyl phosphate + L-Aspartate <=> Orthophosphate + N-Carbamoyl-L-aspartate (R01397, EC 2.1.3.2). Catalysed by aspartate carbamoyltransferase catalytic subunit: pyrB_1 (PPGU16_24980), pyrB_2 (PPGU16_55660).
  L-Aspartate => N-(L-Arginino)succinate. ATP + L-Citrulline + L-Aspartate <=> AMP + Diphosphate + N-(L-Arginino)succinate (R01954, EC 6.3.4.5). Catalysed by argininosuccinate synthase: argG (PPGU16_36150).
  N-(L-Arginino)succinate => Fumarate. N-(L-Arginino)succinate <=> Fumarate + L-Arginine (R01086, EC 4.3.2.1). Catalysed by argininosuccinate lyase: argH (PPGU16_23770).

Name of this pathway: Alanine, aspartate and glutamate metabolism - Paraburkholderia largidicola
KEGG pathway plad00250
Class: Metabolism > Amino acid metabolism
